L-isoleucine biosynthesis in Acidaminococcus intestini RyC-MR95

Class: Amino-acid biosynthesis. Proteins placed by automatic annotation (unreviewed entries).

Sub-pathway: 2-oxobutanoate from L-threonine
Step 1 of 1: threonine ammonia-lyase (EC 4.3.1.19). Genes: ilvA (Acin_0539, G4Q3Q6)
  L-threonine = 2-oxobutanoate + NH4(+) [RHEA:22108]

Sub-pathway: L-isoleucine from 2-oxobutanoate
Step 1 of 4: acetolactate synthase (EC 2.2.1.6). Genes: ilvH (Acin_0108, G4Q6L2), ilvB (Acin_0109, G4Q6L3)
  2 pyruvate + H(+) = (2S)-2-acetolactate + CO2 [RHEA:25249]
Step 2 of 4: ketol-acid reductoisomerase (NADP(+)) (EC 1.1.1.86); ketol-acid reductoisomerase [NAD(P)(+)] (EC 1.1.1.383). Genes: ilvC (Acin_0110, G4Q6L4)
  (2R)-2,3-dihydroxy-3-methylbutanoate + NADP(+) = (2S)-2-acetolactate + NADPH + H(+) [RHEA:22068]
  (2R,3R)-2,3-dihydroxy-3-methylpentanoate + NADP(+) = (S)-2-ethyl-2-hydroxy-3-oxobutanoate + NADPH + H(+) [RHEA:13493]
Step 3 of 4: dihydroxy-acid dehydratase (EC 4.2.1.9). Genes: ilvD (Acin_0114, G4Q6L8)
  (2R)-2,3-dihydroxy-3-methylbutanoate = 3-methyl-2-oxobutanoate + H2O [RHEA:24809]
  (2R,3R)-2,3-dihydroxy-3-methylpentanoate = (S)-3-methyl-2-oxopentanoate + H2O [RHEA:27694]
Step 3 of 4: dihydroxy-acid dehydratase (EC 4.2.1.9). Genes: edd (Acin_1565, G4Q2X7)
  (2R,3R)-2,3-dihydroxy-3-methylpentanoate = (S)-3-methyl-2-oxopentanoate + H2O [RHEA:27694]
  (2R)-2,3-dihydroxy-3-methylbutanoate = 3-methyl-2-oxobutanoate + H2O [RHEA:24809]
Step 4 of 4: branched-chain-amino-acid transaminase (EC 2.6.1.42). Genes: ilvE (Acin_0225, G4Q7D1)
  L-isoleucine + 2-oxoglutarate = (S)-3-methyl-2-oxopentanoate + L-glutamate [RHEA:24801]
  L-leucine + 2-oxoglutarate = 4-methyl-2-oxopentanoate + L-glutamate [RHEA:18321]
  L-valine + 2-oxoglutarate = 3-methyl-2-oxobutanoate + L-glutamate [RHEA:24813]
